# Selenocompound metabolism - Candidatus Izimoplasma sp. HR1
KEGG pathway mbj00450
Organism: Candidatus Izimoplasma sp. HR1 (Prokaryotes > Bacteria > Mycoplasmatota > Izemoplasma)
Genes are placed on KEGG's reference pathway by orthology. The organism may not use every step.
Class: Metabolism > Metabolism of other amino acids

Reactions:
- L-Selenocysteine => L-Alanine + Hydrogen selenide. L-Selenocysteine + Reduced acceptor <=> Hydrogen selenide + L-Alanine + Acceptor (R03599, EC 4.4.1.16). Catalysed by cysteine desulfurase / selenocysteine lyase: csd (KQ51_00813).
- L-Selenomethionine => Selenomethionyl-tRNA(Met). ATP + L-Selenomethionine + tRNA(Met) <=> AMP + Diphosphate + Selenomethionyl-tRNA(Met) (R04773, EC 6.1.1.10). Catalysed by methionyl-tRNA synthetase: metG (KQ51_00177).
- Selenite => Hydrogen selenide. Hydrogen selenide + 3 NADP+ + 3 H2O <=> Selenite + 3 NADPH + 5 H+ (R03596, EC 1.8.1.9). Catalysed by thioredoxin reductase (NADPH): trxB (KQ51_00463).
- Methylselenic acid => Methaneselenol. 2 NADPH + 2 H+ + Methylselenic acid <=> 2 NADP+ + 2 H2O + Methaneselenol (R09372, EC 1.8.1.9). Catalysed by thioredoxin reductase (NADPH): trxB.
